Organism: Synechococcus sp. PCC 11901
Source: CyanoCyc_PCC11901 (gene list; steps from MetaCyc) (computationally predicted pathway/genome database)

Reaction steps:
1. 5-phospho-α-D-ribose 1-diphosphate + L-glutamine + H2O => 5-phospho-β-D-ribosylamine + diphosphate + L-glutamate (EC 2.4.2.14)
2. 5-phospho-β-D-ribosylamine + ATP + glycine => H+ + ADP + phosphate + N1-(5-phospho-β-D-ribosyl)glycinamide (EC 6.3.4.13)
3. an N10-formyltetrahydrofolate + N1-(5-phospho-β-D-ribosyl)glycinamide => a tetrahydrofolate + N2-formyl-N1-(5-phospho-β-D-ribosyl)glycinamide + H+ (EC 2.1.2.2)
4. ATP + N2-formyl-N1-(5-phospho-β-D-ribosyl)glycinamide + L-glutamine + H2O => H+ + L-glutamate + ADP + phosphate + 2-(formamido)-N1-(5-phospho-β-D-ribosyl)acetamidine (EC 6.3.5.3)
5. ATP + 2-(formamido)-N1-(5-phospho-β-D-ribosyl)acetamidine => H+ + ADP + phosphate + 5-amino-1-(5-phospho-β-D-ribosyl)imidazole (EC 6.3.3.1)

Genes (8): FEK30_RS06835, FEK30_RS11225, FEK30_RS04050, FEK30_RS14430, FEK30_RS12025, FEK30_RS12020, FEK30_RS12675, FEK30_RS05795

This is the pathway 5-aminoimidazole ribonucleotide biosynthesis I

Identifier: PWY-6121
Pathway class: 5-Aminoimidazole Ribonucleotide Biosynthesis
Part of: superpathway of 5-aminoimidazole ribonucleotide biosynthesis; superpathway of purine nucleotides de novo biosynthesis I
Linked pathways: glycine -> glycine biosynthesis I; 5-amino-1-(5-phospho-β-D-ribosyl)imidazole -> inosine-5'-phosphate biosynthesis I
Expected taxonomic range: Bacteria; Eukaryota
